A KEGG organism pathway
Organism: Cololabis saira (Pacific saury) (Eukaryotes > Animals > Fishes > other Teleostei)
The steps and any description are KEGG's general ones. This genome's genes are matched to them by orthology.

Interactions and regulation (reference wiring, genes placed by orthology):
  133423419 [CUBN] binds amn.
  Cyanocobalamin/Methylcobalamin/Cobamide coenzyme binds 133423419 [CUBN].
  Cyanocobalamin/Methylcobalamin/Cobamide coenzyme binds mmachc.
  tcn2 binds Cyanocobalamin/Methylcobalamin/Cobamide coenzyme.
  Retinol binds 133441582 [RBP2].

Genes:
  133420393: phosphatidylcholine-retinol O-acyltransferase [K00678; EC 2.3.1.135]
  133420394: phosphatidylcholine-retinol O-acyltransferase [K00678; EC 2.3.1.135]
  si:dkey-30k22.5 (133451741): phosphatidylcholine-retinol O-acyltransferase [K00678; EC 2.3.1.135]
  lrata (133451752): phosphatidylcholine-retinol O-acyltransferase [K00678; EC 2.3.1.135]
  btd (133461590): biotinidase [K01435; EC 3.5.1.12]
  abcc1 (133422483): multidrug resistance-associated protein 1 [K05665; EC 7.6.2.3]
  abcc6a (133445362): multidrug resistance-associated protein 1 isoform X1 [K05665; EC 7.6.2.3]
  abcd4 (133464665): ATP-binding cassette sub-family D member 4 isoform X1 [K05678; EC 7.6.2.8]
  scarb1 (133455146): scavenger receptor class B member 1 isoform X1 [K13885]
  slc5a6b (133461923): solute carrier family 5 member 6 isoform X1 [K14386]
  slc5a6a (133464368): solute carrier family 5 member 6a [K14386]
  apoba (133462919): apolipoprotein B-100 [K14462]
  slc19a1 (133425024): LOW QUALITY PROTEIN: reduced folate transporter [K14609]
  slc19a2 (133425254): thiamine transporter 1 [K14610]
  slc19a3a (133441647): thiamine transporter 2 [K14610]
  slc19a3b (133441648): solute carrier family 19 member 3b isoform X1 [K14610]
  si:dkey-106n21.1 (133443727): solute carrier family 23 member 2 isoform X1 [K14611]
  slc23a4 (133444677): xan_ur_permease domain-containing protein [K14611]
  slc23a1 (133460019): solute carrier family 23 member 1 isoform X1 [K14611]
  slc46a1 (133441715): proton-coupled folate transporter [K14613]
  133423419: LOW QUALITY PROTEIN: cubilin-like [K14616]
  lmbrd1 (133463237): LMBR1 domain-containing protein 1 [K14617]
  mmachc (133457732): cyanocobalamin reductase (cyanide-eliminating) / alkylcobalamin dealkylase [K14618; EC 1.16.1.6, 2.5.1.151]
  tcn2 (133450502): transcobalamin-2 [K14619]
  slc52a3-2b (133440890): solute carrier family 52, riboflavin transporter, member 3-B [K14620]
  slc52a3-1 (133456741): solute carrier family 52, riboflavin transporter, member 3-A [K14620]
  slc52a3-2a (133460634): riboflavin transporter 2 [K14620]
  133462545: phospholipase B1, membrane-associated [K14621; EC 3.1.1.4, 3.1.1.5]
  133464791: phospholipase B1, membrane-associated [K14621; EC 3.1.1.4, 3.1.1.5]
  si:dkey-177p2.18 (133464862): phospholipase B1, membrane-associated [K14621; EC 3.1.1.4, 3.1.1.5]
  133441582: retinol binding protein 2 [K14622]
  amn (133422248): protein amnionless [K18259]

Name of this pathway: Vitamin digestion and absorption - Cololabis saira (Pacific saury)
KEGG pathway csai04977
Class: Organismal Systems > Digestive system
